Tetrahydrofolate biosynthesis in Mycobacterium seoulense

Class: Cofactor biosynthesis. Proteins placed by automatic annotation (unreviewed entries).

Sub-pathway: 2-amino-4-hydroxy-6-hydroxymethyl-7,8-dihydropteridine diphosphate from 7,8-dihydroneopterin triphosphate
Step 3 of 4: dihydroneopterin aldolase (EC 4.1.2.25); 7,8-dihydroneopterin oxygenase (EC 1.13.11.81). Genes: folB (MSEO_35080, A0A7I7P2V9)
  7,8-dihydroneopterin = 6-hydroxymethyl-7,8-dihydropterin + glycolaldehyde [RHEA:10540]
  7,8-dihydroneopterin + O2 = 7,8-dihydroxanthopterin + glycolaldehyde + formate + H(+) [RHEA:45332]
Step 4 of 4: 2-amino-4-hydroxy-6-hydroxymethyldihydropteridine diphosphokinase (EC 2.7.6.3). Genes: folK (MSEO_35070, A0A7I7P5H2)
  6-hydroxymethyl-7,8-dihydropterin + ATP = (7,8-dihydropterin-6-yl)methyl diphosphate + AMP + H(+) [RHEA:11412]

Sub-pathway: 7,8-dihydrofolate from 2-amino-4-hydroxy-6-hydroxymethyl-7,8-dihydropteridine diphosphate and 4-aminobenzoate
Step 1 of 2: dihydropteroate synthase (EC 2.5.1.15). Genes: folP1 (MSEO_35090, A0A7I7P3D6)
  (7,8-dihydropterin-6-yl)methyl diphosphate + 4-aminobenzoate = 7,8-dihydropteroate + diphosphate [RHEA:19949]

Sub-pathway: 5,6,7,8-tetrahydrofolate from 7,8-dihydrofolate
Step 1 of 1: dihydrofolate reductase (EC 1.5.1.3). Genes: folA (MSEO_05790, A0A7I7NV39)
  (6S)-5,6,7,8-tetrahydrofolate + NADP(+) = 7,8-dihydrofolate + NADPH + H(+) [RHEA:15009]
